Carbohydrate-active enzymes of one genome, by CAZy family (locus or protein name [GenBank protein]).
Glycoside Hydrolases (GH) in 4 proteins; GlycosylTransferases (GT) in 29 proteins; Carbohydrate Esterases (CE) in 1 proteins; Carbohydrate-Binding Modules (CBM) in 1 proteins

GH3 (1): GTC17093_07100 [BFV50592.1]
GH23 (2): GTC17093_03280 [BFV50210.1]; GTC17093_02760 [BFV50158.1]
GH23+CBM50+CBM50 (1): GTC17093_04190 [BFV50301.1]
GT2 (7): GTC17093_03050 [BFV50187.1]; GTC17093_15020 [BFV51384.1]; GTC17093_15200 [BFV51402.1]; GTC17093_06500 [BFV50532.1]; GTC17093_13590 [BFV51241.1]; GTC17093_10530 [BFV50935.1]; GTC17093_10570 [BFV50939.1]
GT2+GT4 (1): GTC17093_10500 [BFV50932.1]
GT4 (12): GTC17093_03040 [BFV50186.1]; GTC17093_15240 (PglA) [BFV51406.1]; GTC17093_02860 [BFV50168.1]; GTC17093_15050 [BFV51387.1]; GTC17093_15040 [BFV51386.1]; GTC17093_15070 [BFV51389.1]; GTC17093_15220 (PglJ) [BFV51404.1]; GTC17093_02820 [BFV50164.1]; GTC17093_15190 (Pglh_1) [BFV51401.1]; GTC17093_15210 (Pglh_2) [BFV51403.1]; GTC17093_02880 [BFV50170.1]; GTC17093_15100 [BFV51392.1]
GT19 (1): GTC17093_09970 (LpxB) (fragment) [BFV50879.1]
GT28 (1): GTC17093_15370 (MurG) [BFV51419.1]
GT30 (1): GTC17093_11960 (WaaA) [BFV51078.1]
GT51 (1): GTC17093_04060 [BFV50288.1]
GT66 (1): GTC17093_15230 (PglB) [BFV51405.1]
GT119 (2): GTC17093_15380 (FtsW) [BFV51420.1]; GTC17093_13370 [BFV51219.1]
GTnc (1): GTC17093_05200 [BFV50402.1]
CE11 (1): GTC17093_08650 (LpxC) [BFV50747.1]

Together, these records describe Campylobacter sp. GTC17093.